MapMan bin: Amino acid metabolism > degradation > lysine > D-2-hydroxyglutarate dehydrogenase
Species: Chlamydomonas reinhardtii
Database: MapMan bin assignment (PLAZA 5.0)
Identifier: 4.2.4.4
Parent bin: Amino acid metabolism > degradation > lysine

Genes assigned to this bin (1):
- CHLRE_08g370550v5 (uncharacterized protein)
